Organism: Nosocomiicoccus ampullae DSM 19163, genome GCF_019357495.1 (Bacilli); 3 of 9 orthologous groups of one pathway present.

- PncB, Nicotinate phosphoribosyltransferase (COG1488; EC 6.3.4.21): KPF49_RS06120 (WP_183675096.1, 482 aa)
- NadD, Nicotinate mononucleotide adenylyltransferase (COG1057; EC 2.7.7.18): KPF49_RS03540 (WP_183675232.1, 187 aa)
- NadE, NAD+ synthase (COG0171; EC 6.3.1.5): KPF49_RS06115 (WP_183675094.1, 276 aa)
Not found in this genome: NadB (COG0029), NadA (COG0379), NadC (COG0157), NadR (COG1056), PncC (COG1546), NadR3 (COG3172)

Pathway or system: NAD biosynthesis.
